DDX51: predicted functional interactions
Reactome functional interaction network. Organism: Homo sapiens.

- DDX51 has a predicted functional interaction (classifier score) with DDX28 (0.88), DDX56 (0.94), DHX37 (0.91), FTSJ3 (0.93), GAR1 (0.93), GRWD1 (0.92), LAS1L (0.90), NHP2 (0.92), NOC4L (0.90), NOL8 (0.94), NOP2 (0.97), NOP56 (0.93), NPM3 (0.91), NSA2 (0.88), PDCD11 (0.93), POP7 (0.88), RPLP0 (0.93), RRP1 (0.93), RRP36 (0.88), RRP8 (0.94), SURF6 (0.91), TBL3 (0.93), URB2 (0.90), UTP14A (0.92), UTP23 (0.88).